EMBL GEMs Peptoniphilus urinimassiliensis Marseille P3195: Reactions with no subsystem
Organism: Peptoniphilus urinimassiliensis Marseille P3195
14 reactions and 10 genes.

1. Alcohol dehydrogenase (ethanol, NADP), EC 1.1.1.71
   Acetaldehyde + H+ + NADPH -> Ethanol + NADP+  (cytosol)
   Genes: WP_077074935.1

2. LL-diaminopimelate aminotransferase, EC 2.6.1.83
   LL-2,6-Diaminoheptanedioate + 2-Oxoglutarate -> L-Glutamate + H+ + H2O + 2,3,4,5-Tetrahydrodipicolinate  (cytosol)

3. Biomass reaction
   0.000215957 10-Formyltetrahydrofolate + 0.497466 L-Alanine + 0.000215957 S-Adenosyl-L-methionine + 0.286451 L-Arginine + 0.233442 L-Asparagine + 0.233442 L-Aspartate + 52.4155 ATP + 0.00504062 Calcium + 0.00504062 Chloride + 0.000557809 CoA + 9.68419e-05 Co2+ + 0.129292 CTP + 0.000686609 Cu2+ + 0.0886878 L-Cysteine + 0.0253397 DATP + 0.0261638 DCTP + 0.0261638 DGTP + 0.0253397 DTTP + 0.000215957 FAD + 0.00650293 Fe2+ + 0.00756142 Fe3+ + 0.254849 L-Glutamine + 0.254849 L-Glutamate + 0.59329 Glycine + 0.208303 GTP + 47.0666 H2O + 0.0917461 L-Histidine + 0.281354 L-Isoleucine + 0.189029 Potassium + 0.436303 L-Leucine + 0.332324 L-Lysine + 0.148832 L-Methionine + 0.00840103 Magnesium + 0.000215957 5,10-Methylenetetrahydrofolate + 0.000669178 Mn2+ + 9.68419e-05 Menaquinol 8 + 0.00177318 NAD+ + 0.000432883 NADP+ + 0.179414 L-Phenylalanine + 0.214074 L-Proline + 0.000215957 Pyridoxal 5'-phosphate + 0.000215957 Riboflavin + 0.208977 L-Serine + 0.004201 Sulfate + 0.000215957 5,6,7,8-Tetrahydrofolate + 0.000215957 Thiamine diphosphate + 0.245675 L-Threonine + 0.0550478 L-Tryptophan + 0.133541 L-Tyrosine + 0.0968419 Undecaprenyl-diphospho-N-acetylmuramoyl-(N-acetylglucosamine)-L-ala-D-glu-meso-2,6-diaminopimeloyl-D-ala-D-ala + 0.139553 UTP + 0.409798 L-Valine + 0.000330231 Zinc -> 52.2462 ADP + 52.2462 H+ + 52.242 Phosphate + 0.749462 Diphosphate  (cytosol)

4. Glutaredoxin reductase, EC 1.8.4.2
   Glutaredoxin (oxidized) + 2 Reduced glutathione -> Glutaredoxin (reduced) + Oxidized glutathione  (cytosol)
   Genes: WP_077074248.1

5. SCYSSL
   2 Reduced glutathione + S-Sulfo-L-cysteine <-> L-Cysteine + Oxidized glutathione + H+ + Sulfite  (cytosol)

6. Cysteine lyase (nadph)
   L-Cysteine + H+ + NADPH -> L-Alanine + Hydrogen sulfide + NADP+  (cytosol)
   Genes: WP_077075545.1

7. Glutathione peroxidase
   Oxidized glutathione + 2 H2O <-> 2 Reduced glutathione + Hydrogen peroxide  (extracellular space)
   Genes: WP_077075592.1

8. 3 hydroxyacyl CoA dehydrogenase  acetoacetyl CoA
   Acetoacetyl-CoA + H+ + NADH <-> NAD+ + S 3 Hydroxybutyryl CoA  (cytosol)
   Genes: WP_077074372.1

9. 3 hydroxyacyl CoA dehydratase  3 hydroxybutanoyl CoA
   S 3 Hydroxybutyryl CoA <-> Crotonoyl-CoA + H2O  (cytosol)

10. IMP cyclohydrolase, EC 3.5.4.10
   5-Formamido-1-(5-phospho-D-ribosyl)imidazole-4-carboxamide -> H2O + IMP  (cytosol)
   Genes: WP_077075533.1

11. Phosphoglycerate kinase
   3-Phospho-D-glyceroyl phosphate + ADP <-> 3-Phospho-D-glycerate + ATP  (cytosol)
   Genes: WP_077075632.1

12. Oxygen Independent coproporphyrinogen-III oxidase
   2 S-Adenosyl-L-methionine + Coproporphyrinogen III + 2 NADPH + 2 Ferredoxin (oxidized form 4:2) -> 2 CO2 + 2 5'-Deoxyadenosine + 2 H+ + 2 L-Methionine + 2 NADP+ + Protoporphyrinogen IX + 2 Ferredoxin (reduced form 4:2)  (cytosol)
   Genes: WP_077075433.1

13. Ferredoxin : nadp reductase
   H+ + NADH + 2 NADP+ + Ferredoxin (reduced form 4:2) -> NAD+ + 2 NADPH + Ferredoxin (oxidized form 4:2)  (cytosol)
   Genes: WP_083703459.1

14. Pyruvate synthase
   CoA + Pyruvate + Ferredoxin (oxidized form 4:2) <-> Acetyl-CoA + CO2 + H+ + Ferredoxin (reduced form 4:2)  (cytosol)
   Genes: WP_077075354.1